MapMan bin: Lipid metabolism > glycerolipid biosynthesis > phosphatidate > plastidial phosphatidate biosynthesis > lysophosphatidate acyltransferase (ATS2)
Species: Zostera marina
Database: MapMan bin assignment (PLAZA 5.0)
Identifier: 5.2.1.1.3
Parent bin: Lipid metabolism > glycerolipid biosynthesis > phosphatidate > plastidial phosphatidate biosynthesis

Genes assigned to this bin (1):
- Zosma03g21470
